One subsystem of EMBL GEMs Marinobacterium litorale DSM 23545, a genome-scale metabolic model of Marinobacterium litorale DSM 23545: 3 reactions and 2 genes.
The model file names no subsystems; reactions are grouped by the subsystem or pathway that their identifiers have in BiGG, VMH, KEGG or MetaCyc, so a group may be only a fragment of its pathway.

reaction | equation | compartment | EC | gene rule | PMID
Dihydropyrimidinase (5,6-dihydrouracil) | 5,6-dihydrouracil + H2O -> H+ + N-Carbamoyl-beta-alanine | cytosol | 3.5.2.2 | - | -
B-ureidopropionase | 2 H+ + H2O + N-Carbamoyl-beta-alanine -> Beta-Alanine + CO2 + Ammonium | cytosol | 3.5.1.6 | WP_051298807.1 | -
Dihydrouracil dehydrogenase (NADP) | 5,6-dihydrouracil + NADP+ <-> H+ + NADPH + Uracil | cytosol | 1.3.1.2 | WP_027853815.1 | -

Genes: WP_027853815.1, WP_051298807.1

Subsystem: Pyrimidine catabolism